Molybdopterin biosynthesis in Tetracentron sinense

Class: Cofactor biosynthesis. Proteins placed by automatic annotation (unreviewed entries).

Member: molybdopterin synthase (EC 2.8.1.12). Genes: HHK36_013453 (A0A835DGR2)
  2 [molybdopterin-synthase sulfur-carrier protein]-C-terminal-Gly-aminoethanethioate + cyclic pyranopterin phosphate + H2O = molybdopterin + 2 [molybdopterin-synthase sulfur-carrier protein]-C-terminal Gly-Gly + 2 H(+) [RHEA:26333]
Member: molybdopterin molybdotransferase (EC 2.10.1.1); molybdopterin adenylyltransferase (EC 2.7.7.75). Genes: HHK36_028500 (A0A834YB60)
  adenylyl-molybdopterin + molybdate = Mo-molybdopterin + AMP + H(+) [RHEA:35047]
  molybdopterin + ATP + H(+) = adenylyl-molybdopterin + diphosphate [RHEA:31331]
Member: molybdopterin-synthase adenylyltransferase (EC 2.7.7.80); molybdopterin synthase sulfurtransferase (EC 2.8.1.11). Genes: MOCS3 (HHK36_023901, A0A834YNZ3), MOCS3 (HHK36_002140, A0A835A3Z2)
  [molybdopterin-synthase sulfur-carrier protein]-C-terminal Gly-Gly + ATP + H(+) = [molybdopterin-synthase sulfur-carrier protein]-C-terminal Gly-Gly-AMP + diphosphate [RHEA:43616]
  [molybdopterin-synthase sulfur-carrier protein]-C-terminal Gly-Gly-AMP + S-sulfanyl-L-cysteinyl-[cysteine desulfurase] + AH2 = [molybdopterin-synthase sulfur-carrier protein]-C-terminal-Gly-aminoethanethioate + L-cysteinyl-[cysteine desulfurase] + A + AMP + 2 H(+) [RHEA:48612]
Member: cyclic pyranopterin monophosphate synthase (EC 4.6.1.17). Genes: HHK36_027507 (A0A835D1B5)
  (8S)-3',8-cyclo-7,8-dihydroguanosine 5'-triphosphate = cyclic pyranopterin phosphate + diphosphate [RHEA:49580]
Other members. Genes: HHK36_007725 (A0A835DMQ3)
